Organism: Anaeromyxobacter dehalogenans 2CP-1. Proteins placed by automatic annotation (unreviewed entries).

Sub-pathway: phenylpyruvate from prephenate
Step 1 of 1: prephenate dehydratase (EC 4.2.1.51); chorismate mutase (EC 5.4.99.5). Genes: pheA (A2cp1_2153, B8J987)
  prephenate + H(+) = 3-phenylpyruvate + CO2 + H2O [RHEA:21648]
  chorismate = prephenate [RHEA:13897]

Pathway: L-phenylalanine biosynthesis (amino-acid biosynthesis) in Anaeromyxobacter dehalogenans 2CP-1.
